Organism: Nocardia bhagyanarayanae. Proteins placed by automatic annotation (unreviewed entries).

Sub-pathway: L-leucine from 3-methyl-2-oxobutanoate
Step 1 of 4: 2-isopropylmalate synthase (EC 2.3.3.13). Genes: leuA (FB390_0890, A0A543F639), leuA (FB390_5368, A0A543FIP2)
  3-methyl-2-oxobutanoate + acetyl-CoA + H2O = (2S)-2-isopropylmalate + CoA + H(+) [RHEA:21524]
Step 2 of 4: 3-isopropylmalate dehydratase (EC 4.2.1.33). Genes: leuD (FB390_2986, A0A543FBU4), leuC (FB390_2985, A0A543FBV2)
  (2R,3S)-3-isopropylmalate = (2S)-2-isopropylmalate [RHEA:32287]
Step 3 of 4: 3-isopropylmalate dehydrogenase (EC 1.1.1.85). Genes: leuB (FB390_2974, A0A543FBT8)
  (2R,3S)-3-isopropylmalate + NAD(+) = 4-methyl-2-oxopentanoate + CO2 + NADH [RHEA:32271]
Step 4 of 4: branched-chain-amino-acid transaminase (EC 2.6.1.42). Genes: FB390_6089 (A0A543EWQ0)
  L-leucine + 2-oxoglutarate = 4-methyl-2-oxopentanoate + L-glutamate [RHEA:18321]
  L-valine + 2-oxoglutarate = 3-methyl-2-oxobutanoate + L-glutamate [RHEA:24813]
  L-isoleucine + 2-oxoglutarate = (S)-3-methyl-2-oxopentanoate + L-glutamate [RHEA:24801]

Pathway: L-leucine biosynthesis (amino-acid biosynthesis) in Nocardia bhagyanarayanae.
